Response to submergence

Organism: Triticum spelta subsp. spelta
Source: Plant Reactome R-TSP-9030860; GO: response to water (GO:0009415)

Inferred computationally, by protein orthology, from the curated rice pathway; names of forms and residue numbers follow that pathway's proteins.

Parent pathway: Responses to stimuli: abiotic stimuli and stresses
Sub-pathways:
- Underwater shoot and internode elongation

Members (sub-pathways included) (7): TraesTSP5A01G132400, TraesTSP5A01G185300, TraesTSP5B01G136000, TraesTSP5D01G145000, TraesTSP7A01G267100, TraesTSP7B01G164000, TraesTSP7D01G273300